D-alanine biosynthesis in Haloactinospora alba

Class: Amino-acid biosynthesis. Proteins placed by automatic annotation (unreviewed entries).

Sub-pathway: D-alanine from L-alanine
Step 1 of 1: alanine racemase (EC 5.1.1.1). Genes: FHX37_2991 (A0A543NME2)
  L-alanine = D-alanine [RHEA:20249]
